Glycerol degradation via glycerol kinase pathway in Pasteurella dagmatis ATCC 43325

Class: Polyol metabolism. Proteins placed by automatic annotation (unreviewed entries).

Sub-pathway: sn-glycerol 3-phosphate from glycerol
Step 1 of 1: glycerol kinase (EC 2.7.1.30). Genes: glpK (HMPREF0621_0900, C9PPH6)
  glycerol + ATP = sn-glycerol 3-phosphate + ADP + H(+) [RHEA:21644]

Sub-pathway: glycerone phosphate from sn-glycerol 3-phosphate (anaerobic route)
Step 1 of 1: glycerol-3-phosphate dehydrogenase (EC 1.1.5.3). Genes: glpA (HMPREF0621_0905, C9PPI1), glpB (HMPREF0621_0906, C9PPI2)
  a quinone + sn-glycerol 3-phosphate = dihydroxyacetone phosphate + a quinol [RHEA:18977]
